Beta-alanine metabolism in Aspergillus oryzae
Subsystem of pAo_NRRL_471 (panAsp-GEM), a genome-scale metabolic model of Aspergillus oryzae. It holds 7 reactions and 6 genes.

reaction | equation | compartment | EC | gene rule | PMID
NAD-dependent aldehyde dehydrogenase | 4-aminobutanal + NAD(+) + H2O -> gamma-aminobutyrate + NADH | cytoplasm | 1.2.1.3 | cluster_6840 or cluster_8012 or cluster_8702 | -
NAD-dependent aldehyde dehydrogenase | 4-aminobutanal + NAD(+) + H2O -> gamma-aminobutyrate + NADH | mitochondrion | 1.2.1.3 | cluster_8702 | -
NAD-dependent aldehyde dehydrogenase | NAD(+) + (S)-lactaldehyde + H2O <-> (S)-lactate + NADH | cytoplasm | 1.2.1.3 | cluster_6840 or cluster_8012 or cluster_8702 | -
NAD-dependent aldehyde dehydrogenase | (S)-lactaldehyde + NAD(+) + H2O <-> (S)-lactate + NADH | mitochondrion | 1.2.1.3 | cluster_8702 | -
Dihydropyrimidine dehydrogenase (NADP) | NADPH + uracil -> 5,6-dihydrouracil + NADP(+) | cytoplasm | 1.3.1.2 | - | -
Dihydropyrimidinase | 5,6-dihydrouracil + H2O -> N-carbamoyl-?-alanine | cytoplasm | 3.5.2.2 | cluster_404 or cluster_726 | -
Beta-alanine synthase | N-carbamoyl-?-alanine + H2O -> beta-alanine + CO2 + NH3 | cytoplasm | 3.5.1.6 | cluster_4266 | -